Glycolate biosynthesis in Lysobacter daejeonensis GH1-9

Class: Organic acid metabolism. Proteins placed by automatic annotation (unreviewed entries).

Sub-pathway: glycolate from 2-phosphoglycolate
Step 1 of 1: phosphoglycolate phosphatase (EC 3.1.3.18). Genes: N800_02040 (A0A0A0EVF1)
  2-phosphoglycolate + H2O = glycolate + phosphate [RHEA:14369]
